Prephenate biosynthesis in Thalassotalea litorea

Class: Metabolic intermediate biosynthesis. Proteins placed by automatic annotation (unreviewed entries).

Sub-pathway: prephenate from chorismate
Step 1 of 1: chorismate mutase (EC 5.4.99.5); prephenate dehydratase (EC 4.2.1.51). Genes: pheA (FE810_09920, A0A5R9IHK7)
  chorismate = prephenate [RHEA:13897]
  prephenate + H(+) = 3-phenylpyruvate + CO2 + H2O [RHEA:21648]

Not placed at a step:
Other members. Genes: tyrA (FE810_09880, A0A5R9IGV1)
